Tricarboxylic acid cycle in Umezawaea tangerina

Class: Carbohydrate metabolism. Proteins placed by automatic annotation (unreviewed entries).

Sub-pathway: isocitrate from oxaloacetate
Step 1 of 2: citrate synthase (unknown stereospecificity) (EC 2.3.3.16); citrate (Si)-synthase (EC 2.3.3.1). Genes: CLV43_101752 (A0A2T0TLD3)
  oxaloacetate + acetyl-CoA + H2O = citrate + CoA + H(+) [RHEA:16845]
Step 2 of 2: aconitate hydratase (EC 4.2.1.3). Genes: CLV43_109457 (A0A2T0SXT7)
  citrate = D-threo-isocitrate [RHEA:10336]

Sub-pathway: succinyl-CoA from 2-oxoglutarate (dehydrogenase route)
Step 1 of 1: dihydrolipoyllysine-residue succinyltransferase (EC 2.3.1.61); oxoglutarate dehydrogenase (succinyl-transferring) (EC 1.2.4.2). Genes: CLV43_103685 (A0A2T0TE41)
  N(6)-[(R)-dihydrolipoyl]-L-lysyl-[protein] + succinyl-CoA = N(6)-[(R)-S(8)-succinyldihydrolipoyl]-L-lysyl-[protein] + CoA [RHEA:15213]
  N(6)-[(R)-lipoyl]-L-lysyl-[protein] + 2-oxoglutarate + H(+) = N(6)-[(R)-S(8)-succinyldihydrolipoyl]-L-lysyl-[protein] + CO2 [RHEA:12188]

Sub-pathway: succinate from succinyl-CoA (ligase route)
Step 1 of 1: succinate--CoA ligase (ADP-forming) (EC 6.2.1.5); succinate--CoA ligase (GDP-forming) (EC 6.2.1.4). Genes: sucD (CLV43_10430, A0A2T0T959), sucC (CLV43_10429, A0A2T0T980), sucD (CLV43_103413, A0A2T0TDC3), sucC (CLV43_103412, A0A2T0TDC6)
  succinate + ATP + CoA = succinyl-CoA + ADP + phosphate [RHEA:17661]
  GTP + succinate + CoA = succinyl-CoA + GDP + phosphate [RHEA:22120]

Sub-pathway: fumarate from succinate (eukaryal route)
Step 1 of 1: succinate dehydrogenase (EC 1.3.5.1). Genes: CLV43_103482 (A0A2T0TDI1)
  a quinone + succinate = fumarate + a quinol [RHEA:40523]

Sub-pathway: (S)-malate from fumarate
Step 1 of 1: fumarate hydratase (EC 4.2.1.2). Genes: fumC (CLV43_1011006, A0A2T0TM36)
  (S)-malate = fumarate + H2O [RHEA:12460]

Not placed at a step:
Other members. Genes: CLV43_102600 (A0A2T0THE6), CLV43_101731 (A0A2T0TLD6)
